Lipoic acid metabolism - Anolis sagrei ordinatus (Brown anole)
KEGG pathway asao00785
Organism: Anolis sagrei ordinatus (Brown anole) (Eukaryotes > Animals > Reptiles > Squamata)
Derived from the reference map by orthology, which does not show that the pathway is active here.
Class: Metabolism > Metabolism of cofactors and vitamins

## Pyruvate oxidation, pyruvate => acetyl-CoA (module M00307, complete in this genome)
1) Pyruvate + Thiamin diphosphate => 2-(alpha-Hydroxyethyl)thiamine diphosphate. Pyruvate + Thiamin diphosphate <=> 2-(alpha-Hydroxyethyl)thiamine diphosphate + CO2 (R00014, EC 1.2.4.1). Catalysed by pyruvate dehydrogenase E1 component subunit alpha: PDHA1 (132771715); pyruvate dehydrogenase E1 component subunit beta: PDHB (132769441).
2) 2-(alpha-Hydroxyethyl)thiamine diphosphate + Enzyme N6-(lipoyl)lysine <=> [Dihydrolipoyllysine-residue acetyltransferase] S-acetyldihydrolipoyllysine + Thiamin diphosphate (R03270, EC 1.2.4.1). Catalysed by pyruvate dehydrogenase E1 component subunit alpha: PDHA1; pyruvate dehydrogenase E1 component subunit beta: PDHB.
3) [Dihydrolipoyllysine-residue acetyltransferase] S-acetyldihydrolipoyllysine => Acetyl-CoA + Enzyme N6-(dihydrolipoyl)lysine. Acetyl-CoA + Enzyme N6-(dihydrolipoyl)lysine <=> CoA + [Dihydrolipoyllysine-residue acetyltransferase] S-acetyldihydrolipoyllysine (R02569, EC 2.3.1.12). Catalysed by pyruvate dehydrogenase E2 component (dihydrolipoyllysine-residue acetyltransferase): DLAT (132782803).
* Alternative to steps 1-3: Pyruvate => Acetyl-CoA. Pyruvate + CoA + NAD+ <=> Acetyl-CoA + CO2 + NADH + H+ (R00209, EC 1.2.1.104). Catalysed by pyruvate dehydrogenase E1 component subunit alpha: PDHA1; pyruvate dehydrogenase E1 component subunit beta: PDHB; dihydrolipoyl dehydrogenase: DLD (132776579); pyruvate dehydrogenase E2 component (dihydrolipoyllysine-residue acetyltransferase): DLAT.
4) Enzyme N6-(dihydrolipoyl)lysine <=> Enzyme N6-(lipoyl)lysine. Enzyme N6-(dihydrolipoyl)lysine + NAD+ <=> Enzyme N6-(lipoyl)lysine + NADH + H+ (R07618, EC 1.8.1.4). Catalysed by dihydrolipoyl dehydrogenase: DLD.

## Glycine cleavage system (module M00621, complete in this genome)
1) Glycine + Lipoylprotein <=> [Protein]-S8-aminomethyldihydrolipoyllysine + CO2 (R03425, EC 1.4.4.2). Catalysed by glycine cleavage system P protein (glycine dehydrogenase): GLDC (132767405).
2) [Protein]-S8-aminomethyldihydrolipoyllysine + Tetrahydrofolate <=> Dihydrolipoylprotein + 5,10-Methylenetetrahydrofolate + Ammonia (R04125, EC 2.1.2.10). Catalysed by glycine cleavage system T protein (aminomethyltransferase): AMT (132769089).
3) Dihydrolipoylprotein <=> Lipoylprotein. Dihydrolipoylprotein + NAD+ <=> Lipoylprotein + NADH + H+ (R03815, EC 1.8.1.4). Catalysed by dihydrolipoyl dehydrogenase: DLD.
4) From the substrate of step 2: Glycine + Tetrahydrofolate => Ammonia + 5,10-Methylenetetrahydrofolate. Glycine + Tetrahydrofolate + NAD+ <=> 5,10-Methylenetetrahydrofolate + Ammonia + CO2 + NADH + H+ (R01221, EC 1.4.1.27). Catalysed by glycine cleavage system P protein (glycine dehydrogenase): GLDC; dihydrolipoyl dehydrogenase: DLD; glycine cleavage system T protein (aminomethyltransferase): AMT; glycine cleavage system H protein: GCSH (132782957).

## Lipoic acid biosynthesis, animals and bacteria, octanoyl-ACP => dihydrolipoyl-H => dihydrolipoyl-E2 (module M00883, complete in this genome)
1) Octanoyl-[acp] => [Glycine cleavage system H]-N6-octanoyl-L-lysine. Octanoyl-[acp] + Glycine cleavage system H <=> [Glycine cleavage system H]-N6-octanoyl-L-lysine + Acyl-carrier protein (R12428, EC 2.3.1.181). Catalysed by lipoyl(octanoyl) transferase 2: LIPT2 (132770290).
2) [Glycine cleavage system H]-N6-octanoyl-L-lysine => Dihydrolipoylprotein. [Glycine cleavage system H]-N6-octanoyl-L-lysine + [Fe-S] cluster scaffold protein carrying a [4Fe-4S]2+ cluster + 2 S-Adenosyl-L-methionine + 2 Reduced [2Fe-2S] ferredoxin + 8 H+ <=> Dihydrolipoylprotein + [Fe-S] cluster scaffold protein + 2 Hydrogen sulfide + 4 Fe2+ + 2 L-Methionine + 2 5'-Deoxyadenosine + 2 Oxidized [2Fe-2S] ferredoxin (R12424, EC 2.8.1.8). Catalysed by lipoyl synthase: LIAS (132776596).
3) Dihydrolipoylprotein => Enzyme N6-(dihydrolipoyl)lysine. Dihydrolipoylprotein + Lipoyl-carrier protein E2 <=> Glycine cleavage system H + Enzyme N6-(dihydrolipoyl)lysine (R12432, EC 2.3.1.204). Catalysed by lipoyltransferase 1: LIPT1 (132771594).

## Lipoic acid biosynthesis, plants and bacteria, octanoyl-ACP => dihydrolipoyl-E2/H (module M00881, partly present)
1) Octanoyl-[acp] => [Lipoyl-carrier protein E2]-N6-octanoyl-L-lysine. Octanoyl-[acp] + Lipoyl-carrier protein E2 <=> [Lipoyl-carrier protein E2]-N6-octanoyl-L-lysine + Acyl-carrier protein (R12427, EC 2.3.1.181). Catalysed by lipoyltransferase 1: LIPT1.
2) [Lipoyl-carrier protein E2]-N6-octanoyl-L-lysine => Enzyme N6-(dihydrolipoyl)lysine. [Lipoyl-carrier protein E2]-N6-octanoyl-L-lysine + [Fe-S] cluster scaffold protein carrying a [4Fe-4S]2+ cluster + 2 S-Adenosyl-L-methionine + 2 Reduced [2Fe-2S] ferredoxin + 8 H+ <=> Enzyme N6-(dihydrolipoyl)lysine + [Fe-S] cluster scaffold protein + 2 Hydrogen sulfide + 4 Fe2+ + 2 L-Methionine + 2 5'-Deoxyadenosine + 2 Oxidized [2Fe-2S] ferredoxin (R12423, EC 2.8.1.8). Catalysed by lipoyl synthase: LIAS.
3) From the substrate of step 1: Octanoyl-[acp] => [Glycine cleavage system H]-N6-octanoyl-L-lysine. Reaction R12428 (LIPT2), as in step 1 of module M00883.
4) [Glycine cleavage system H]-N6-octanoyl-L-lysine => Dihydrolipoylprotein. Reaction R12424 (LIAS), as in step 2 of module M00883.

## Further reactions
* Links Enzyme N6-(dihydrolipoyl)lysine + 2-Methylpropanoyl-CoA and [Dihydrolipoyllysine-residue (2-methylpropanoyl)transferase] S-(2-methylpropanoyl)dihydrolipoyllysine. 2-Methylpropanoyl-CoA + Enzyme N6-(dihydrolipoyl)lysine <=> CoA + [Dihydrolipoyllysine-residue (2-methylpropanoyl)transferase] S-(2-methylpropanoyl)dihydrolipoyllysine (R02662, EC 2.3.1.168). Catalysed by 2-oxoisovalerate dehydrogenase E2 component (dihydrolipoyl transacylase): DBT (132774176).
* Links Enzyme N6-(dihydrolipoyl)lysine + (S)-2-Methylbutanoyl-CoA and [Dihydrolipoyllysine-residue (2-methylpropanoyl)transferase] S-(2-methylbutanoyl)dihydrolipoyllysine. (S)-2-Methylbutanoyl-CoA + Enzyme N6-(dihydrolipoyl)lysine <=> CoA + [Dihydrolipoyllysine-residue (2-methylpropanoyl)transferase] S-(2-methylbutanoyl)dihydrolipoyllysine (R03174, EC 2.3.1.168). Catalysed by 2-oxoisovalerate dehydrogenase E2 component (dihydrolipoyl transacylase): DBT.
* Links Enzyme N6-(dihydrolipoyl)lysine + 3-Methylbutanoyl-CoA and [Dihydrolipoyllysine-residue (2-methylpropanoyl)transferase] S-(3-methylbutanoyl)dihydrolipoyllysine. 3-Methylbutanoyl-CoA + Enzyme N6-(dihydrolipoyl)lysine <=> CoA + [Dihydrolipoyllysine-residue (2-methylpropanoyl)transferase] S-(3-methylbutanoyl)dihydrolipoyllysine (R04097, EC 2.3.1.168). Catalysed by 2-oxoisovalerate dehydrogenase E2 component (dihydrolipoyl transacylase): DBT.
* 2-Oxoglutarate + Thiamin diphosphate => 3-Carboxy-1-hydroxypropyl-ThPP. 2-Oxoglutarate + Thiamin diphosphate <=> 3-Carboxy-1-hydroxypropyl-ThPP + CO2 (R00621, EC 1.2.4.2). Catalysed by 2-oxoglutarate dehydrogenase E1 component: OGDHL (132771242), OGDH (132782418).
* 3-Carboxy-1-hydroxypropyl-ThPP + Enzyme N6-(lipoyl)lysine <=> [Dihydrolipoyllysine-residue succinyltransferase] S-succinyldihydrolipoyllysine + Thiamin diphosphate (R03316, EC 1.2.4.2). Catalysed by 2-oxoglutarate dehydrogenase E1 component: OGDHL, OGDH.
* Links Thiamin diphosphate + 3-Methyl-2-oxobutanoic acid and 2-Methyl-1-hydroxypropyl-ThPP. 3-Methyl-2-oxobutanoic acid + Thiamin diphosphate <=> 2-Methyl-1-hydroxypropyl-ThPP + CO2 (R07599, EC 1.2.4.4). Catalysed by 2-oxoisovalerate dehydrogenase E1 component subunit alpha: BCKDHA (132780036); 2-oxoisovalerate dehydrogenase E1 component subunit beta: BCKDHB (132760757).
* Links 2-Methyl-1-hydroxypropyl-ThPP + Enzyme N6-(lipoyl)lysine and Thiamin diphosphate + [Dihydrolipoyllysine-residue (2-methylpropanoyl)transferase] S-(2-methylpropanoyl)dihydrolipoyllysine. 2-Methyl-1-hydroxypropyl-ThPP + Enzyme N6-(lipoyl)lysine <=> [Dihydrolipoyllysine-residue (2-methylpropanoyl)transferase] S-(2-methylpropanoyl)dihydrolipoyllysine + Thiamin diphosphate (R07600, EC 1.2.4.4). Catalysed by 2-oxoisovalerate dehydrogenase E1 component subunit alpha: BCKDHA; 2-oxoisovalerate dehydrogenase E1 component subunit beta: BCKDHB.
* Links Thiamin diphosphate + 4-Methyl-2-oxopentanoate and 3-Methyl-1-hydroxybutyl-ThPP. 4-Methyl-2-oxopentanoate + Thiamin diphosphate <=> 3-Methyl-1-hydroxybutyl-ThPP + CO2 (R07601, EC 1.2.4.4). Catalysed by 2-oxoisovalerate dehydrogenase E1 component subunit alpha: BCKDHA; 2-oxoisovalerate dehydrogenase E1 component subunit beta: BCKDHB.
* Links 3-Methyl-1-hydroxybutyl-ThPP + Enzyme N6-(lipoyl)lysine and Thiamin diphosphate + [Dihydrolipoyllysine-residue (2-methylpropanoyl)transferase] S-(3-methylbutanoyl)dihydrolipoyllysine. 3-Methyl-1-hydroxybutyl-ThPP + Enzyme N6-(lipoyl)lysine <=> [Dihydrolipoyllysine-residue (2-methylpropanoyl)transferase] S-(3-methylbutanoyl)dihydrolipoyllysine + Thiamin diphosphate (R07602, EC 1.2.4.4). Catalysed by 2-oxoisovalerate dehydrogenase E1 component subunit alpha: BCKDHA; 2-oxoisovalerate dehydrogenase E1 component subunit beta: BCKDHB.
* Links Thiamin diphosphate + (S)-3-Methyl-2-oxopentanoic acid and 2-Methyl-1-hydroxybutyl-ThPP. (S)-3-Methyl-2-oxopentanoic acid + Thiamin diphosphate <=> 2-Methyl-1-hydroxybutyl-ThPP + CO2 (R07603, EC 1.2.4.4). Catalysed by 2-oxoisovalerate dehydrogenase E1 component subunit alpha: BCKDHA; 2-oxoisovalerate dehydrogenase E1 component subunit beta: BCKDHB.
* Links 2-Methyl-1-hydroxybutyl-ThPP + Enzyme N6-(lipoyl)lysine and Thiamin diphosphate + [Dihydrolipoyllysine-residue (2-methylpropanoyl)transferase] S-(2-methylbutanoyl)dihydrolipoyllysine. 2-Methyl-1-hydroxybutyl-ThPP + Enzyme N6-(lipoyl)lysine <=> [Dihydrolipoyllysine-residue (2-methylpropanoyl)transferase] S-(2-methylbutanoyl)dihydrolipoyllysine + Thiamin diphosphate (R07604, EC 1.2.4.4). Catalysed by 2-oxoisovalerate dehydrogenase E1 component subunit alpha: BCKDHA; 2-oxoisovalerate dehydrogenase E1 component subunit beta: BCKDHB.
* Thiamin diphosphate + 2-Oxoadipate => 4-Carboxy-1-hydroxybutyryl-ThPP. 2-Oxoadipate + Thiamin diphosphate <=> 4-Carboxy-1-hydroxybutyryl-ThPP + CO2 (R13166, EC 1.2.4.-). Catalysed by 2-oxoadipate dehydrogenase E1 component: DHTKD1 (132776525).
* 4-Carboxy-1-hydroxybutyryl-ThPP + Enzyme N6-(lipoyl)lysine <=> [Dihydrolipoyllysine-residue succinyltransferase] S-glutaryldihydrolipoyllysine + Thiamin diphosphate (R13167, EC 1.2.4.-). Catalysed by 2-oxoadipate dehydrogenase E1 component: DHTKD1.
* [Dihydrolipoyllysine-residue succinyltransferase] S-glutaryldihydrolipoyllysine => Enzyme N6-(dihydrolipoyl)lysine + Glutaryl-CoA. Glutaryl-CoA + Enzyme N6-(dihydrolipoyl)lysine <=> CoA + [Dihydrolipoyllysine-residue succinyltransferase] S-glutaryldihydrolipoyllysine (R02571, EC 2.3.1.61). Catalysed by 2-oxoglutarate dehydrogenase E2 component (dihydrolipoamide succinyltransferase): DLST (132764458).
* [Dihydrolipoyllysine-residue succinyltransferase] S-succinyldihydrolipoyllysine => Succinyl-CoA + Enzyme N6-(dihydrolipoyl)lysine. Succinyl-CoA + Enzyme N6-(dihydrolipoyl)lysine <=> CoA + [Dihydrolipoyllysine-residue succinyltransferase] S-succinyldihydrolipoyllysine (R02570, EC 2.3.1.61). Catalysed by 2-oxoglutarate dehydrogenase E2 component (dihydrolipoamide succinyltransferase): DLST.
* Lipoyl-AMP => Enzyme N6-(lipoyl)lysine. Lipoyl-AMP + Lipoyl-carrier protein E2 <=> Enzyme N6-(lipoyl)lysine + AMP (R12450). Catalysed by lipoyltransferase 1: LIPT1.

## Modules complete in this genome
* Glycine cleavage system (M00621)
* Pyruvate oxidation, pyruvate => acetyl-CoA (M00307)
* Lipoic acid biosynthesis, eukaryotes, octanoyl-ACP => dihydrolipoyl-H (M00882)
* Lipoic acid biosynthesis, animals and bacteria, octanoyl-ACP => dihydrolipoyl-H => dihydrolipoyl-E2 (M00883)
